A KEGG organism pathway
Organism: Mycoavidus cysteinexigens (Prokaryotes > Bacteria > Betaproteobacteria > Mycoavidus)
Projected from a reference pathway through KEGG orthologs, so not all of it need apply to this organism.

Reactions:
- L-Glutamate => L-Glutamyl 5-phosphate. ATP + L-Glutamate <=> ADP + L-Glutamyl 5-phosphate (R00239, EC 2.7.2.11). Catalysed by glutamate 5-kinase: MCB1EB_1916.
- L-Glutamyl 5-phosphate => L-Glutamate 5-semialdehyde. L-Glutamate 5-semialdehyde + Orthophosphate + NADP+ <=> L-Glutamyl 5-phosphate + NADPH + H+ (R03313, EC 1.2.1.41). Catalysed by glutamate-5-semialdehyde dehydrogenase: MCB1EB_2000.

Name of this pathway: Carbapenem biosynthesis - Mycoavidus cysteinexigens
KEGG pathway mcys00332
Class: Metabolism > Biosynthesis of other secondary metabolites

Carbapenems are broad-spectrum beta-lactam antibiotics, which are often considered as the antibiotics of last resort. A naturally occurring carbapenem, thienamycin, was first discovered in Streptomyces cattleya. This diagram shows how a simple carbapenem, carbapenem-3-carboxylate, is synthesized from malonyl-CoA and pyrroline-5-carboxylate. For structurally complex carbapenems, such as thienamycin, olivanic acid, epi-thienamycin and carbapenems of the OA-6129 group, uncertainty remains about the mechanism and timing for the inversion of the C-5 carbapenam bridgehead, the desaturation of the C-2/C-3 bond and the attachment of the C-2 and C-6 side chains.
